Neomycin, kanamycin and gentamicin biosynthesis - Nocardia gipuzkoensis
KEGG pathway ngp00524
Organism: Nocardia gipuzkoensis (Prokaryotes > Bacteria > Actinomycetota > Nocardia)
Genes are placed on KEGG's reference pathway by orthology. The organism may not use every step.
Only part of this genome's gene assignments is listed here.
Class: Metabolism > Biosynthesis of other secondary metabolites

## Reactions
D-Glucose => D-Glucose 6-phosphate. ATP + D-Glucose <=> ADP + D-Glucose 6-phosphate (R00299, EC 2.7.1.2). Catalysed by glucokinase: LTT66_02670, LTT66_04880, LTT66_08905, LTT66_09280.
